Glutathione metabolism - Picrophilus oshimae
KEGG pathway pto00480
Organism: Picrophilus oshimae (Prokaryotes > Archaea > Thermoplasmatota > Picrophilus)
Genes are placed on KEGG's reference pathway by orthology. The organism may not use every step.
Class: Metabolism > Metabolism of other amino acids

[Reactions]
* Glutathione => Cys-Gly + L-Glutamate. Glutathione + H2O <=> Cys-Gly + L-Glutamate (R00494, EC 3.4.19.13). Catalysed by gamma-glutamyltranspeptidase / glutathione hydrolase: PTO1185.
* Glutathione + L-Amino acid => (5-L-Glutamyl)-L-amino acid + Cys-Gly. Glutathione + L-Amino acid <=> Cys-Gly + (5-L-Glutamyl)-L-amino acid (R01262, EC 2.3.2.2). Catalysed by gamma-glutamyltranspeptidase / glutathione hydrolase: PTO1185.
* R-S-Glutathione => R-S-Cysteinylglycine + L-Glutamate. R-S-Glutathione + H2O <=> R-S-Cysteinylglycine + L-Glutamate (R03916, EC 2.3.2.2). Catalysed by gamma-glutamyltranspeptidase / glutathione hydrolase: PTO1185.
* NADP+ => NADPH. Isocitrate + NADP+ <=> 2-Oxoglutarate + CO2 + NADPH + H+ (R00267, EC 1.1.1.42). Catalysed by isocitrate dehydrogenase: PTO0426, PTO0168.
* Putrescine => Spermidine. S-Adenosylmethioninamine + Putrescine <=> 5'-Methylthioadenosine + Spermidine (R01920, EC 2.5.1.16). Catalysed by spermidine synthase: PTO0613.
* Cadaverine => Aminopropylcadaverine. S-Adenosylmethioninamine + Cadaverine <=> 5'-Methylthioadenosine + Aminopropylcadaverine (R08359, EC 2.5.1.16). Catalysed by spermidine synthase: PTO0613.
